Integrated stress response (ISR) signaling pathway - Onychostoma macrolepis
KEGG pathway omc04156
Organism: Onychostoma macrolepis (Eukaryotes > Animals > Fishes > Cypriniformes)
Projected from a reference pathway through KEGG orthologs, so not all of it need apply to this organism.
Class: Cellular Processes > Cell growth and death

## Genes
  eif2s1a (131523114): eukaryotic translation initiation factor 2 subunit 1a [K03237]
  eif2s1b (131526543): eukaryotic translation initiation factor 2 subunit 1b [K03237]
  eif2s2 (131542030): translation initiation factor 2 subunit 2 [K03238]
  131546161: translation initiation factor 2 subunit 2 [K03238]
  eif2b1 (131540852): translation initiation factor eIF-2B subunit alpha [K03239]
  eif2b5 (131525664): translation initiation factor eIF-2B subunit epsilon [K03240]
  eif2b3 (131524440): translation initiation factor eIF-2B subunit gamma [K03241]
  eif2s3 (131533651): translation initiation factor 2 subunit 3 [K03242]
  eif2b4 (131527438): translation initiation factor eIF-2B subunit delta [K03680]
  eif2b2 (131527398): translation initiation factor eIF-2B subunit beta [K03754]
  hspa9 (131553794): molecular chaperone DnaK [K04043]
  hspd1 (131547030): chaperonin GroEL [K04077; EC 5.6.1.7]
  hsp90aa1.2 (131526591): heat shock protein 90, alpha (cytosolic), class A member 1, tandem duplicate 2 [K04079]
  131526592: heat shock protein HSP 90-alpha 1 [K04079]
  hsp90ab1 (131527234): heat shock protein HSP 90-beta [K04079]
  atf4b (131538058): activating transcription factor 4b [K04374]
  atf4a (131542936): cyclic AMP-dependent transcription factor ATF-4 isoform X1 [K04374]
  ddit3 (131542235): DNA damage-inducible transcript 3 protein [K04452]
  hdr (131540649): hematopoietic death receptor isoform X1 [K04722]
  ppp1cb (131523354): serine/threonine-protein phosphatase PP1-beta catalytic subunit [K06269; EC 3.1.3.16]
  ppp1caa (131537308): protein phosphatase 1, catalytic subunit, alpha isozyme a [K06269; EC 3.1.3.16]
  ppp1cc (131541330): serine/threonine-protein phosphatase PP1-gamma catalytic subunit A [K06269; EC 3.1.3.16]
  131543468: serine/threonine-protein phosphatase PP1-beta catalytic subunit [K06269; EC 3.1.3.16]
  ppp1cab (131551297): protein phosphatase 1, catalytic subunit, alpha isozyme b [K06269; EC 3.1.3.16]
  mtor (131545178): serine/threonine-protein kinase mTOR [K07203; EC 2.7.11.1]
  rptor (131542747): regulatory-associated protein of mTOR isoform X1 [K07204]
  chac1 (131526738): glutathione-specific gamma-glutamylcyclotransferase 1 [K07232; EC 4.3.2.7]
  chac2 (131551301): putative glutathione-specific gamma-glutamylcyclotransferase 2 [K07232; EC 4.3.2.7]
  mlst8 (131551629): target of rapamycin complex subunit lst8 [K08266]
  ddit4 (131551626): DNA damage-inducible transcript 4 protein [K08270]
  zgc:92606 (131522293): gamma-aminobutyric acid receptor-associated protein-like 1 [K08341]
  gabarapl2 (131534009): gamma-aminobutyric acid receptor-associated protein-like 2 [K08341]
  gabarapa (131541265): GABA(A) receptor-associated protein a [K08341]
  gabarapb (131544921): GABA(A) receptor-associated protein b [K08341]
  lonp1 (131530968): lon protease homolog, mitochondrial [K08675; EC 3.4.21.53]
  eif2ak3 (131552683): eukaryotic translation initiation factor 2-alpha kinase 3 [K08860; EC 2.7.11.1]
  atf5b (131554050): activating transcription factor 5 [K09044]
  hspa5 (131540418): LOW QUALITY PROTEIN: endoplasmic reticulum chaperone BiP [K09490; EC 5.6.1.10]
  131541438: endoplasmic reticulum chaperone BiP-like isoform X1 [K09490; EC 5.6.1.10]
  131541439: endoplasmic reticulum chaperone BiP-like [K09490; EC 5.6.1.10]
  pmaip1 (131548719): phorbol-12-myristate-13-acetate-induced protein 1 [K10131]
  telo2 (131533721): telomere length regulation protein TEL2 homolog isoform X1 [K11137]
  akt1s1 (131537026): uncharacterized protein akt1s1 [K16184]
  eif2ak1 (131550793): eukaryotic translation initiation factor 2-alpha kinase 1 isoform X1 [K16194; EC 2.7.11.1]
  131551762: interferon-induced, double-stranded RNA-activated protein kinase-like [K16195; EC 2.7.11.1]
  eif2ak2 (131551764): interferon-induced, double-stranded RNA-activated protein kinase [K16195; EC 2.7.11.1]
  eif2ak4 (131523044): eIF-2-alpha kinase GCN2 [K16196; EC 2.7.11.1]
  ppp1r15b (131524918): protein phosphatase 1 regulatory subunit 15B [K17558]
  ppp1r15b (131549723): protein phosphatase 1 regulatory subunit 15B [K17558]
  trib3 (131549864): tribbles homolog 3 [K19518]
  grb10b (131521285): growth factor receptor-bound protein 10 isoform X1 [K20064]
  grb10a (131525303): growth factor receptor-bound protein 10a isoform X1 [K20064]
  deptor (131522080): DEP domain-containing mTOR-interacting protein [K20402]
  si:dkeyp-97e7.9 (131549771): DEP domain-containing mTOR-interacting protein [K20402]
  tti1 (131531964): LOW QUALITY PROTEIN: TELO2-interacting protein 1 homolog [K20403]
  fgf21 (131535991): fibroblast growth factor 21 [K22429]
  chchd2 (131520444): coiled-coil-helix-coiled-coil-helix domain-containing protein 2 [K22758]
  chchd10 (131528802): coiled-coil-helix-coiled-coil-helix domain-containing protein 10 [K22759]
  oma1 (131527678): metalloendopeptidase OMA1, mitochondrial [K23010; EC 3.4.24.-]
